One subsystem of EMBL GEMs Thalassomonas actiniarum A5K 106, a genome-scale metabolic model of Thalassomonas actiniarum A5K 106: 6 reactions and 8 genes.
The model file names no subsystems; reactions are grouped by the subsystem or pathway that their identifiers have in BiGG, VMH, KEGG or MetaCyc, so a group may be only a fragment of its pathway.

reaction | equation | compartment | EC | gene rule | PMID
Isocitrate lyase | Isocitrate => Glyoxylate + Succinate | cytosol | 4.1.3.1 | WP_044830615.1 | -
Malate synthase | Acetyl-CoA + Glyoxylate + H2O => CoA + H+ + L-Malate | cytosol | 2.3.3.9 | WP_044833763.1 | -
Malic enzyme (NAD) | L-Malate + NAD+ => CO2 + NADH + Pyruvate | cytosol | 1.1.1.39 | WP_044831866.1 or WP_044834964.1 | -
Inorganic diphosphatase | H2O + Diphosphate => H+ + 2 Phosphate | cytosol | 3.6.1.1 | WP_044831336.1 or WP_044831342.1 or WP_044834777.1 | -
Inorganic triphosphatase | H2O + Inorganic triphosphate => H+ + Phosphate + Diphosphate | cytosol | 3.6.1.25 | WP_044834777.1 | -
Phosphoenolpyruvate carboxykinase | ATP + Oxaloacetate => ADP + CO2 + Phosphoenolpyruvate | cytosol | 4.1.1.49 | WP_044834276.1 | -

Genes: WP_044830615.1, WP_044833763.1, WP_044831866.1, WP_044834964.1, WP_044831336.1, WP_044831342.1, WP_044834777.1, WP_044834276.1

Subsystem: Anaplerotic Reactions